Pathway: beta-Alanine metabolism - Sylvia atricapilla (blackcap)
KEGG pathway sati00410
Organism: Sylvia atricapilla (blackcap) (Eukaryotes > Animals > Birds > Passeriformes)
Projected from a reference pathway through KEGG orthologs, so not all of it need apply to this organism.
Only part of this genome's gene assignments is listed here.
Class: Metabolism > Metabolism of other amino acids

Pyrimidine degradation, uracil => beta-alanine, thymine => 3-aminoisobutanoate (module M00046, complete in this genome)
1) Uracil <=> 5,6-Dihydrouracil. 5,6-Dihydrouracil + NADP+ <=> Uracil + NADPH + H+ (R00978, EC 1.3.1.2). Catalysed by dihydropyrimidine dehydrogenase (NADP+): DPYD (136365006).
2) 5,6-Dihydrouracil <=> 3-Ureidopropionate. 5,6-Dihydrouracil + H2O <=> 3-Ureidopropionate (R02269, EC 3.5.2.2). Catalysed by dihydropyrimidinase: DPYS (136370985).
3) 3-Ureidopropionate <=> beta-Alanine. 3-Ureidopropionate + H2O <=> beta-Alanine + CO2 + Ammonia (R00905, EC 3.5.1.6). Catalysed by beta-ureidopropionase: UPB1 (136369134).
4) New starting compound: Thymine => (R)-5,6-Dihydrothymine. (R)-5,6-Dihydrothymine + NADP+ <=> Thymine + NADPH + H+ (R01415, EC 1.3.1.2). Catalysed by dihydropyrimidine dehydrogenase (NADP+): DPYD.
5) (R)-5,6-Dihydrothymine => (R)-3-Ureidoisobutyrate. (R)-5,6-Dihydrothymine + H2O <=> (R)-3-Ureidoisobutyrate (R03055, EC 3.5.2.2). Catalysed by dihydropyrimidinase: DPYS.
6) (R)-3-Ureidoisobutyrate => (R)-3-Amino-2-methylpropanoate. (R)-3-Ureidoisobutyrate + H2O <=> (R)-3-Amino-2-methylpropanoate + CO2 + Ammonia (R04666, EC 3.5.1.6). Catalysed by beta-ureidopropionase: UPB1.

Malonate semialdehyde pathway, propanoyl-CoA => acetyl-CoA (module M00013, partly present)
1) Propanoyl-CoA <=> Propenoyl-CoA. Electron-transferring flavoprotein + Propanoyl-CoA <=> Reduced electron-transferring flavoprotein + Propenoyl-CoA (R04432, EC 1.3.8.1). Catalysed by butyryl-CoA dehydrogenase: ACADS (136368851). Alternatively: Propanoyl-CoA + Oxygen <=> Propenoyl-CoA + Hydrogen peroxide (R12356, EC 1.3.3.6). Catalysed by acyl-CoA oxidase: ACOX1 (136369285).
2) Propenoyl-CoA <=> 3-Hydroxypropionyl-CoA. 3-Hydroxypropionyl-CoA <=> Propenoyl-CoA + H2O (R03045, EC 4.2.1.17). Catalysed by enoyl-CoA hydratase: ECHS1 (136364398); enoyl-CoA hydratase / 3-hydroxyacyl-CoA dehydrogenase / 3,2-trans-enoyl-CoA isomerase: EHHADH (136365594); enoyl-CoA hydratase / long-chain 3-hydroxyacyl-CoA dehydrogenase: HADHA (136358651).
3) 3-Hydroxypropionyl-CoA <=> 3-Hydroxypropanoate. 3-Hydroxypropanoate + CoA <=> 3-Hydroxypropionyl-CoA + H2O (R03158, EC 3.1.2.4). Catalysed by 3-hydroxyisobutyryl-CoA hydrolase: HIBCH (136363355).
4) 3-Hydroxypropanoate <=> 3-Oxopropanoate. Reaction R01608.
5) 3-Oxopropanoate => Acetyl-CoA. 3-Oxopropanoate + CoA + NAD+ <=> Acetyl-CoA + CO2 + NADH + H+ (R00705, EC 1.2.1.18, 1.2.1.27). Catalysed by malonate-semialdehyde dehydrogenase (acetylating) / methylmalonate-semialdehyde dehydrogenase: ALDH6A1 (136363028). Alternatively: 3-Oxopropanoate + CoA + NADP+ <=> Acetyl-CoA + CO2 + NADPH + H+ (R00706, EC 1.2.1.18). Catalysed by malonate-semialdehyde dehydrogenase (acetylating) / methylmalonate-semialdehyde dehydrogenase: ALDH6A1.

Further reactions
* beta-Alanine <=> 3-Oxopropanoate. beta-Alanine + 2-Oxoglutarate <=> 3-Oxopropanoate + L-Glutamate (R00908, EC 2.6.1.19). Catalysed by 4-aminobutyrate aminotransferase / (S)-3-amino-2-methylpropionate transaminase: ABAT (136368155).
* beta-Alanine <=> beta-Alanyl-L-lysine. ATP + L-Lysine + beta-Alanine <=> ADP + Orthophosphate + beta-Alanyl-L-lysine (R00910, EC 6.3.2.11). Catalysed by carnosine synthase: CARNS1 (136362105).
* beta-Alanine => beta-Alanyl-L-arginine. ATP + L-Arginine + beta-Alanine <=> ADP + Orthophosphate + beta-Alanyl-L-arginine (R00912, EC 6.3.2.11). Catalysed by carnosine synthase: CARNS1.
* beta-Alanine => Carnosine. ATP + L-Histidine + beta-Alanine <=> ADP + Orthophosphate + Carnosine (R01164, EC 6.3.2.11). Catalysed by carnosine synthase: CARNS1.
* Carnosine => beta-Alanine + L-Histidine. Carnosine + H2O <=> beta-Alanine + L-Histidine (R01166, EC 3.4.13.18, 3.4.13.20). Catalysed by beta-Ala-His dipeptidase: CNDP1 (136368959); cytosolic nonspecific dipeptidase: CNDP2 (136366969).
* beta-Alanine => beta-Alanyl-N(pi)-methyl-L-histidine. ATP + N(pi)-Methyl-L-histidine + beta-Alanine <=> ADP + Orthophosphate + beta-Alanyl-N(pi)-methyl-L-histidine (R03286, EC 6.3.2.11). Catalysed by carnosine synthase: CARNS1.
* beta-Alanyl-N(pi)-methyl-L-histidine => beta-Alanine. beta-Alanyl-N(pi)-methyl-L-histidine + H2O <=> beta-Alanine + N(pi)-Methyl-L-histidine (R03288, EC 3.4.13.20). Catalysed by beta-Ala-His dipeptidase: CNDP1.
* L-Aspartate => beta-Alanine. L-Aspartate <=> beta-Alanine + CO2 (R00489, EC 4.1.1.15). Catalysed by glutamate decarboxylase: GAD2 (136359385), GAD1 (136363518).
* Malonyl-CoA => Acetyl-CoA. Malonyl-CoA <=> Acetyl-CoA + CO2 (R00233, EC 4.1.1.9). Catalysed by malonyl-CoA decarboxylase: MLYCD (136366464).
* 3-Aminopropanal => beta-Alanine. 3-Aminopropanal + NAD+ + H2O <=> beta-Alanine + NADH + H+ (R00904, EC 1.2.1.3). Catalysed by aldehyde dehydrogenase (NAD+): ALDH2 (136369021), 136370175; aldehyde dehydrogenase family 9 member A1: ALDH9A1 (136364746); aldehyde dehydrogenase family 7 member A1: ALDH7A1 (136374449).
* 4-Aminobutyraldehyde => 4-Aminobutanoate. 4-Aminobutyraldehyde + NAD+ + H2O <=> 4-Aminobutanoate + NADH + H+ (R02549, EC 1.2.1.3). Catalysed by aldehyde dehydrogenase (NAD+): ALDH2, 136370175; aldehyde dehydrogenase family 9 member A1: ALDH9A1; aldehyde dehydrogenase family 7 member A1: ALDH7A1.
* 1,3-Diaminopropane => 3-Aminopropanal. 1,3-Diaminopropane + Oxygen + H2O <=> 3-Aminopropanal + Ammonia + Hydrogen peroxide (R03139, EC 1.4.3.21). Catalysed by primary-amine oxidase: 136372246, 136372247.

Modules complete in this genome
* Pyrimidine degradation, uracil => beta-alanine, thymine => 3-aminoisobutanoate (M00046)
